NAD(+) biosynthesis in Mesorhizobium zhangyense

Class: Cofactor biosynthesis. Proteins placed by automatic annotation (unreviewed entries).

Sub-pathway: iminoaspartate from L-aspartate (oxidase route)
Step 1 of 1: L-aspartate oxidase (EC 1.4.3.16). Genes: G6N74_21670 (A0A7C9RAI6)
  L-aspartate + O2 = iminosuccinate + H2O2 [RHEA:25876]

Sub-pathway: nicotinate D-ribonucleotide from nicotinate
Step 1 of 1: nicotinate phosphoribosyltransferase (EC 6.3.4.21). Genes: pncB (G6N74_16990, A0A7C9VCY4)
  5-phospho-alpha-D-ribose 1-diphosphate + nicotinate + ATP + H2O = nicotinate beta-D-ribonucleotide + ADP + phosphate + diphosphate [RHEA:36163]

Sub-pathway: quinolinate from L-kynurenine
Step 2 of 3: kynureninase (EC 3.7.1.3). Genes: kynU (G6N74_23045, A0A7C9VCG0)
  3-hydroxy-L-kynurenine + H2O = 3-hydroxyanthranilate + L-alanine + H(+) [RHEA:25143]
  L-kynurenine + H2O = anthranilate + L-alanine + H(+) [RHEA:16813]

Sub-pathway: quinolinate from iminoaspartate
Step 1 of 1: quinolinate synthase (EC 2.5.1.72). Genes: nadA (G6N74_21675, A0A7C9RAE9)
  iminosuccinate + dihydroxyacetone phosphate = quinolinate + phosphate + 2 H2O + H(+) [RHEA:25888]

Sub-pathway: nicotinate D-ribonucleotide from quinolinate
Step 1 of 1: nicotinate-nucleotide diphosphorylase (carboxylating) (EC 2.4.2.19). Genes: G6N74_21665 (A0A7C9RA09)
  nicotinate beta-D-ribonucleotide + CO2 + diphosphate = quinolinate + 5-phospho-alpha-D-ribose 1-diphosphate + 2 H(+) [RHEA:12733]

Sub-pathway: deamido-NAD(+) from nicotinate D-ribonucleotide
Step 1 of 1: nicotinate-nucleotide adenylyltransferase (EC 2.7.7.18). Genes: nadD (G6N74_13750, A0A7C9VE05)
  nicotinate beta-D-ribonucleotide + ATP + H(+) = deamido-NAD(+) + diphosphate [RHEA:22860]

Sub-pathway: NAD(+) from deamido-NAD(+) (L-Gln route)
Step 1 of 1: NAD(+) synthase (glutamine-hydrolyzing) (EC 6.3.5.1). Genes: nadE (G6N74_00705, A0A7C9R4B0)
  deamido-NAD(+) + L-glutamine + ATP + H2O = L-glutamate + AMP + diphosphate + NAD(+) + H(+) [RHEA:24384]
